Carbohydrate-active enzymes of one genome, by CAZy family (locus or protein name [GenBank protein]).
Glycoside Hydrolases (GH) in 40 proteins; GlycosylTransferases (GT) in 148 proteins; Polysaccharide Lyases (PL) in 1 proteins; Carbohydrate Esterases (CE) in 6 proteins; Carbohydrate-Binding Modules (CBM) in 13 proteins

GH1
  NIES37_32340 [BAY99255.1]
GH2
  NIES37_22980 [BAY98348.1]
GH3
  NIES37_22230 [BAY98275.1]
GH10
  NIES37_04170 [BAY96484.1]
GH13
  NIES37_28790 [BAY98901.1]
  NIES37_18620 [BAY97914.1]
  NIES37_25160 [BAY98565.1]
GH13+CBM20
  NIES37_64100 [BAZ02398.1]
  NIES37_52900 [BAZ01291.1]
GH23
  NIES37_52650 [BAZ01266.1]
GH28
  NIES37_45950 [BAZ00600.1]
GH31
  NIES37_26380 [BAY98686.1]
GH37
  NIES37_28780 [BAY98900.1]
GH38
  NIES37_18400 [BAY97892.1]
GH57
  NIES37_34250 [BAY99442.1]
  NIES37_24790 [BAY98529.1]
  NIES37_54020 [BAZ01402.1]
GH65
  NIES37_36340 [BAY99651.1]
GH77
  NIES37_56650 [BAZ01661.1]
GH100
  NIES37_04620 [BAY96529.1]
  NIES37_04610 [BAY96528.1]
GH102
  NIES37_31300 [BAY99151.1]
  NIES37_17180 [BAY97773.1]
GH104
  NIES37_72660 [BAZ03253.1]
  NIES37_64400 [BAZ02428.1]
GH116
  NIES37_63430 [BAZ02331.1]
GH133
  NIES37_08970 [BAY96960.1]
GH176
  NIES37_10320 [BAY97095.1]
  NIES37_35890 [BAY99606.1]
GHnc
  NIES37_52340 [BAZ01235.1]
  NIES37_29060 [BAY98928.1]
  NIES37_27210 [BAY98769.1]
  NIES37_11120 [BAY97175.1]
  NIES37_60080 [BAZ02001.1]
GT1
  NIES37_58900 [BAZ01883.1]
GT2
  NIES37_64270 [BAZ02415.1]
  NIES37_18260 [BAY97878.1]
  NIES37_13840 [BAY97442.1]
  NIES37_61590 [BAZ02150.1]
  NIES37_58620 [BAZ01855.1]
  NIES37_22390 [BAY98290.1]
  NIES37_61650 [BAZ02156.1]
  NIES37_70730 [BAZ03060.1]
  NIES37_02700 [BAY96338.1]
  NIES37_18910 [BAY97943.1]
  NIES37_61610 [BAZ02152.1]
  NIES37_15690 [BAY97625.1]
  NIES37_40710 [BAZ00088.1]
  NIES37_66230 [BAZ02610.1]
  NIES37_16160 [BAY97672.1]
  NIES37_14900 [BAY97548.1]
  NIES37_03680 [BAY96435.1]
  NIES37_05520 [BAY96618.1]
  NIES37_27960 [BAY98818.1]
  NIES37_18320 [BAY97884.1]
  NIES37_66270 [BAZ02614.1]
  NIES37_32150 [BAY99236.1]
  NIES37_40090 [BAZ00026.1]
  NIES37_65950 [BAZ02582.1]
  NIES37_18250 [BAY97877.1]
  NIES37_40440 [BAZ00061.1]
  NIES37_62920 [BAZ02280.1]
  NIES37_61670 [BAZ02158.1]
  NIES37_40450 [BAZ00062.1]
  NIES37_05100 [BAY96576.1]
  NIES37_53060 [BAZ01307.1]
  NIES37_56140 [BAZ01611.1]
  NIES37_52970 [BAZ01298.1]
  NIES37_56980 [BAZ01694.1]
  NIES37_65130 [BAZ02500.1]
  NIES37_26030 [BAY98651.1]
  NIES37_09760 [BAY97039.1]
  NIES37_31040 [BAY99125.1]
  NIES37_18240 [BAY97876.1]
  NIES37_46910 [BAZ00695.1]
  NIES37_18270 [BAY97879.1]
  NIES37_61680 [BAZ02159.1]
  NIES37_58580 [BAZ01851.1]
  NIES37_69420 [BAZ02929.1]
  NIES37_58790 [BAZ01872.1]
  NIES37_18900 [BAY97942.1]
  NIES37_61620 [BAZ02153.1]
GT4
  NIES37_58330 [BAZ01826.1]
  NIES37_24010 [BAY98451.1]
  NIES37_16760 [BAY97732.1]
  NIES37_58510 [BAZ01844.1]
  NIES37_15450 [BAY97603.1]
  NIES37_64580 [BAZ02446.1]
  NIES37_54160 [BAZ01416.1]
  NIES37_61550 [BAZ02146.1]
  NIES37_59880 [BAZ01981.1]
  NIES37_32140 [BAY99235.1]
  NIES37_28280 [BAY98850.1]
  NIES37_03720 [BAY96439.1]
  NIES37_58760 [BAZ01869.1]
  NIES37_15500 [BAY97608.1]
  NIES37_45910 [BAZ00596.1]
  NIES37_42520 [BAZ00263.1]
  NIES37_58770 [BAZ01870.1]
  NIES37_52940 [BAZ01295.1]
  NIES37_25650 [BAY98613.1]
  NIES37_15480 [BAY97606.1]
  NIES37_45930 [BAZ00598.1]
  NIES37_61560 [BAZ02147.1]
  NIES37_15440 [BAY97602.1]
  NIES37_16860 [BAY97741.1]
  NIES37_50480 [BAZ01050.1]
  NIES37_04120 [BAY96479.1]
  NIES37_02690 [BAY96337.1]
  NIES37_22140 [BAY98266.1]
  NIES37_53020 [BAZ01303.1]
  NIES37_20680 [BAY98120.1]
  NIES37_32350 [BAY99256.1]
  NIES37_54130 [BAZ01413.1]
  NIES37_15510 [BAY97609.1]
  NIES37_61630 [BAZ02154.1]
  NIES37_16170 [BAY97673.1]
  NIES37_20030 [BAY98055.1]
  NIES37_15300 [BAY97588.1]
  NIES37_40130 [BAZ00030.1]
  NIES37_45900 [BAZ00595.1]
  NIES37_66250 [BAZ02612.1]
  NIES37_22150 [BAY98267.1]
  NIES37_61570 [BAZ02148.1]
  NIES37_42500 [BAZ00261.1]
  NIES37_15520 [BAY97610.1]
  NIES37_58730 [BAZ01866.1]
  NIES37_58660 [BAZ01859.1]
  NIES37_18870 [BAY97939.1]
  NIES37_61530 [BAZ02144.1]
  NIES37_24830 [BAY98533.1]
  NIES37_66360 [BAZ02623.1]
  NIES37_04140 [BAY96481.1]
  NIES37_03310 [BAY96399.1]
  NIES37_15700 [BAY97626.1]
  NIES37_34780 (SpS) [BAY99495.1]
  NIES37_20670 [BAY98119.1]
  NIES37_15460 [BAY97604.1]
  NIES37_32130 [BAY99234.1]
  NIES37_58740 [BAZ01867.1]
  NIES37_03710 [BAY96438.1]
  NIES37_54170 [BAZ01417.1]
  NIES37_17330 [BAY97788.1]
  NIES37_02710 [BAY96339.1]
  NIES37_11440 [BAY97207.1]
  NIES37_66220 [BAZ02609.1]
  NIES37_43810 [BAZ00390.1]
GT4+GT2
  NIES37_52960 [BAZ01297.1]
GT5
  NIES37_01250 (GlgA) [BAY96198.1]
  NIES37_51830 [BAZ01184.1]
GT9
  NIES37_14310 [BAY97489.1]
GT19
  NIES37_50570 (LpxB) [BAZ01059.1]
GT21
  NIES37_27240 [BAY98772.1]
GT26
  NIES37_48480 (RffM) [BAZ00850.1]
  NIES37_04150 [BAY96482.1]
  NIES37_61720 [BAZ02163.1]
GT28
  NIES37_22060 [BAY98258.1]
GT32
  NIES37_70630 [BAZ03050.1]
GT35
  NIES37_71700 (fragment) [BAZ03157.1]
  NIES37_10530 [BAY97116.1]
  NIES37_13950 [BAY97453.1]
GT39
  NIES37_64040 [BAZ02392.1]
GT41
  NIES37_11430 [BAY97206.1]
GT51
  NIES37_22870 [BAY98337.1]
  NIES37_04570 [BAY96524.1]
  NIES37_27250 [BAY98773.1]
  NIES37_14750 [BAY97533.1]
  NIES37_43600 [BAZ00370.1]
GT119
  NIES37_11230 [BAY97186.1]
  NIES37_20730 [BAY98125.1]
GT121
  NIES37_49820 [BAZ00984.1]
GTnc
  NIES37_40120 [BAZ00029.1]
  NIES37_32160 [BAY99237.1]
  NIES37_58610 [BAZ01854.1]
  NIES37_58710 [BAZ01864.1]
  NIES37_42530 [BAZ00264.1]
  NIES37_15430 [BAY97601.1]
  NIES37_04160 [BAY96483.1]
  NIES37_61640 [BAZ02155.1]
  NIES37_57410 [BAZ01735.1]
  NIES37_40110 [BAZ00028.1]
PLnc
  NIES37_20290 [BAY98081.1]
CE4
  NIES37_55890 [BAZ01586.1]
  NIES37_57460 [BAZ01740.1]
  NIES37_46800 [BAZ00684.1]
  NIES37_30920 [BAY99113.1]
CE9
  NIES37_06870 [BAY96750.1]
CE11
  NIES37_50540 (fragment) [BAZ01056.1]
CBM48+GH13
  NIES37_44430 [BAZ00451.1]
  NIES37_28800 [BAY98902.1]
  NIES37_63090 [BAZ02297.1]
  NIES37_44380 [BAZ00446.1]
  NIES37_13070 [BAY97369.1]
CBM50
  NIES37_46160 [BAZ00621.1]
  NIES37_14260 [BAY97484.1]
  NIES37_06500 [BAY96714.1]
CBM50+GH19
  NIES37_37880 [BAY99805.1]
CBM57+CBM57+CBM57
  NIES37_31020 [BAY99123.1]
  NIES37_31030 [BAY99124.1]

Name of this entry: Tolypothrix tenuis PCC 7101 NIES-37.